Purine metabolism - Streptomyces seoulensis
KEGG pathway sseo00230
Organism: Streptomyces seoulensis (Prokaryotes > Bacteria > Actinomycetota > Streptomyces)
Genes are placed on KEGG's reference pathway by orthology. The organism may not use every step.
Class: Metabolism > Nucleotide metabolism

## De novo purine biosynthesis, PRPP + glutamine => IMP (module M00048, complete in this genome)
(1) 5-Phospho-alpha-D-ribose 1-diphosphate + L-Glutamine => 5-Phosphoribosylamine. 5-Phosphoribosylamine + Diphosphate + L-Glutamate <=> L-Glutamine + 5-Phospho-alpha-D-ribose 1-diphosphate + H2O (R01072, EC 2.4.2.14). Catalysed by amidophosphoribosyltransferase: D0Z67_13825.
(2) 5-Phosphoribosylamine => 5'-Phosphoribosylglycinamide. ATP + 5-Phosphoribosylamine + Glycine <=> ADP + Orthophosphate + 5'-Phosphoribosylglycinamide (R04144, EC 6.3.4.13). Catalysed by phosphoribosylamine---glycine ligase: D0Z67_13910.
(3) 5'-Phosphoribosylglycinamide => 5'-Phosphoribosyl-N-formylglycinamide. 10-Formyltetrahydrofolate + 5'-Phosphoribosylglycinamide <=> Tetrahydrofolate + 5'-Phosphoribosyl-N-formylglycinamide (R04325, EC 2.1.2.2). Catalysed by phosphoribosylglycinamide formyltransferase 1: D0Z67_17750.
(4) 5'-Phosphoribosyl-N-formylglycinamide => 2-(Formamido)-N1-(5'-phosphoribosyl)acetamidine. ATP + 5'-Phosphoribosyl-N-formylglycinamide + L-Glutamine + H2O <=> ADP + Orthophosphate + 2-(Formamido)-N1-(5'-phosphoribosyl)acetamidine + L-Glutamate (R04463, EC 6.3.5.3). Catalysed by phosphoribosylformylglycinamidine synthase subunit PurS: purS (D0Z67_13850); phosphoribosylformylglycinamidine synthase subunit PurQ / glutaminase: purQ (D0Z67_13845); phosphoribosylformylglycinamidine synthase subunit PurL: purL (D0Z67_13840).
(5) 2-(Formamido)-N1-(5'-phosphoribosyl)acetamidine => Aminoimidazole ribotide. ATP + 2-(Formamido)-N1-(5'-phosphoribosyl)acetamidine <=> ADP + Orthophosphate + Aminoimidazole ribotide (R04208, EC 6.3.3.1). Catalysed by phosphoribosylformylglycinamidine cyclo-ligase: D0Z67_13820.
(6) Aminoimidazole ribotide => 5-Carboxyamino-1-(5-phospho-D-ribosyl)imidazole. ATP + Aminoimidazole ribotide + HCO3- <=> ADP + Orthophosphate + 5-Carboxyamino-1-(5-phospho-D-ribosyl)imidazole (R07404, EC 6.3.4.18). Catalysed by 5-(carboxyamino)imidazole ribonucleotide synthase: D0Z67_11365.
(7) 5-Carboxyamino-1-(5-phospho-D-ribosyl)imidazole <=> 1-(5-Phospho-D-ribosyl)-5-amino-4-imidazolecarboxylate (R07405, EC 5.4.99.18). Catalysed by 5-(carboxyamino)imidazole ribonucleotide mutase: purE (D0Z67_11360).
(8) 1-(5-Phospho-D-ribosyl)-5-amino-4-imidazolecarboxylate <=> 1-(5'-Phosphoribosyl)-5-amino-4-(N-succinocarboxamide)-imidazole. ATP + 1-(5-Phospho-D-ribosyl)-5-amino-4-imidazolecarboxylate + L-Aspartate <=> ADP + Orthophosphate + 1-(5'-Phosphoribosyl)-5-amino-4-(N-succinocarboxamide)-imidazole (R04591, EC 6.3.2.6). Catalysed by phosphoribosylaminoimidazole-succinocarboxamide synthase: D0Z67_13895.
(9) 1-(5'-Phosphoribosyl)-5-amino-4-(N-succinocarboxamide)-imidazole <=> 1-(5'-Phosphoribosyl)-5-amino-4-imidazolecarboxamide. 1-(5'-Phosphoribosyl)-5-amino-4-(N-succinocarboxamide)-imidazole <=> Fumarate + 1-(5'-Phosphoribosyl)-5-amino-4-imidazolecarboxamide (R04559, EC 4.3.2.2). Catalysed by adenylosuccinate lyase: D0Z67_03360.
(10) 1-(5'-Phosphoribosyl)-5-amino-4-imidazolecarboxamide => 1-(5'-Phosphoribosyl)-5-formamido-4-imidazolecarboxamide. 10-Formyltetrahydrofolate + 1-(5'-Phosphoribosyl)-5-amino-4-imidazolecarboxamide <=> Tetrahydrofolate + 1-(5'-Phosphoribosyl)-5-formamido-4-imidazolecarboxamide (R04560, EC 2.1.2.3). Catalysed by phosphoribosylaminoimidazolecarboxamide formyltransferase / IMP cyclohydrolase: purH (D0Z67_17755).
(11) 1-(5'-Phosphoribosyl)-5-formamido-4-imidazolecarboxamide <=> IMP. IMP + H2O <=> 1-(5'-Phosphoribosyl)-5-formamido-4-imidazolecarboxamide (R01127, EC 3.5.4.10). Catalysed by phosphoribosylaminoimidazolecarboxamide formyltransferase / IMP cyclohydrolase: purH.

## Guanine ribonucleotide biosynthesis, IMP => GDP,GTP (module M00050, complete in this genome)
(1) IMP => Xanthosine 5'-phosphate. IMP + NAD+ + H2O <=> Xanthosine 5'-phosphate + NADH + H+ (R01130, EC 1.1.1.205). Catalysed by IMP dehydrogenase: D0Z67_17550, D0Z67_17555.
(2) Xanthosine 5'-phosphate => GMP. ATP + Xanthosine 5'-phosphate + Ammonia <=> AMP + Diphosphate + GMP (R01230, EC 6.3.5.2). Catalysed by GMP synthase (glutamine-hydrolysing): D0Z67_17615. Alternatively: ATP + Xanthosine 5'-phosphate + L-Glutamine + H2O <=> AMP + Diphosphate + GMP + L-Glutamate (R01231, EC 6.3.5.2). Catalysed by GMP synthase (glutamine-hydrolysing): D0Z67_17615.
(3) GMP <=> GDP. ATP + GMP <=> ADP + GDP (R00332, EC 2.7.4.8). Catalysed by guanylate kinase: D0Z67_04280.
(4) GDP <=> GTP. ATP + GDP <=> ADP + GTP (R00330, EC 2.7.4.6). Catalysed by nucleoside-diphosphate kinase: D0Z67_09480.

## Adenine ribonucleotide biosynthesis, IMP => ADP,ATP (module M00049, complete in this genome)
(1) IMP => N6-(1,2-Dicarboxyethyl)-AMP. GTP + IMP + L-Aspartate <=> GDP + Orthophosphate + N6-(1,2-Dicarboxyethyl)-AMP (R01135, EC 6.3.4.4). Catalysed by adenylosuccinate synthase: D0Z67_15535.
(2) N6-(1,2-Dicarboxyethyl)-AMP => AMP. N6-(1,2-Dicarboxyethyl)-AMP <=> Fumarate + AMP (R01083, EC 4.3.2.2). Catalysed by adenylosuccinate lyase: D0Z67_03360.
(3) AMP <=> ADP. ATP + AMP <=> 2 ADP (R00127, EC 2.7.4.3). Catalysed by adenylate kinase: D0Z67_17330.
(4) ADP <=> ATP. ATP + NDP <=> ADP + Nucleoside triphosphate (R00331, EC 2.7.4.6). Catalysed by nucleoside-diphosphate kinase: D0Z67_09480.

## Deoxyribonucleotide biosynthesis, ADP/GDP/CDP/UDP => dATP/dGTP/dCTP/dUTP (module M00053, complete in this genome)
(1) ADP => dADP. dADP + Thioredoxin disulfide + H2O <=> Thioredoxin + ADP (R02017, EC 1.17.4.1). Catalysed by ribonucleoside-diphosphate reductase alpha chain: D0Z67_19560, D0Z67_22050; ribonucleoside-diphosphate reductase beta chain: D0Z67_19555.
(2) dADP <=> dATP. ATP + dADP <=> ADP + dATP (R01137, EC 2.7.4.6). Catalysed by nucleoside-diphosphate kinase: D0Z67_09480.
(3) New starting compound: GDP => dGDP. dGDP + Thioredoxin disulfide + H2O <=> GDP + Thioredoxin (R02019, EC 1.17.4.1). Catalysed by ribonucleoside-diphosphate reductase alpha chain: D0Z67_19560, D0Z67_22050; ribonucleoside-diphosphate reductase beta chain: D0Z67_19555.
(4) dGDP <=> dGTP. ATP + dGDP <=> ADP + dGTP (R01857, EC 2.7.4.6). Catalysed by nucleoside-diphosphate kinase: D0Z67_09480.
(5) New starting compound: CDP => dCDP. dCDP + Thioredoxin disulfide + H2O <=> Thioredoxin + CDP (R02024, EC 1.17.4.1). Catalysed by ribonucleoside-diphosphate reductase alpha chain: D0Z67_19560, D0Z67_22050; ribonucleoside-diphosphate reductase beta chain: D0Z67_19555.
(6) dCDP => dCTP. ATP + dCDP <=> ADP + dCTP (R02326, EC 2.7.4.6). Catalysed by nucleoside-diphosphate kinase: D0Z67_09480.
(7) New starting compound: UDP => dUDP. dUDP + Thioredoxin disulfide + H2O <=> Thioredoxin + UDP (R02018, EC 1.17.4.1). Catalysed by ribonucleoside-diphosphate reductase alpha chain: D0Z67_19560, D0Z67_22050; ribonucleoside-diphosphate reductase beta chain: D0Z67_19555.
(8) dUDP => dUTP. ATP + dUDP <=> ADP + dUTP (R02331, EC 2.7.4.6). Catalysed by nucleoside-diphosphate kinase: D0Z67_09480.

## Purine degradation, xanthine => urea (module M00546, partly present)
(1) Xanthine => Urate. Reaction R02103 or R02107. No gene is listed for this step.
(2) Urate => 5-Hydroxyisourate. Urate + Oxygen + H2O <=> 5-Hydroxyisourate + Hydrogen peroxide (R02106, EC 1.7.3.3). Catalysed by urate oxidase: pucL (D0Z67_23530).
(3) 5-Hydroxyisourate => 5-Hydroxy-2-oxo-4-ureido-2,5-dihydro-1H-imidazole-5-carboxylate. 5-Hydroxyisourate + H2O <=> 5-Hydroxy-2-oxo-4-ureido-2,5-dihydro-1H-imidazole-5-carboxylate (R06601, EC 3.5.2.17). Catalysed by 5-hydroxyisourate hydrolase: uraH (D0Z67_23525).
(4) 5-Hydroxy-2-oxo-4-ureido-2,5-dihydro-1H-imidazole-5-carboxylate => (S)-Allantoin. 5-Hydroxy-2-oxo-4-ureido-2,5-dihydro-1H-imidazole-5-carboxylate <=> (S)-Allantoin + CO2 (R06604, EC 4.1.1.97). Catalysed by 2-oxo-4-hydroxy-4-carboxy-5-ureidoimidazoline decarboxylase: D0Z67_18010, uraD (D0Z67_23520).
(5) (S)-Allantoin <=> Allantoate. (S)-Allantoin + H2O <=> Allantoate (R02425, EC 3.5.2.5). Catalysed by allantoinase: allB (D0Z67_23640).
(6) Allantoate <=> Urea. Allantoate + H2O <=> (S)-Ureidoglycolate + Urea (R02422, EC 3.5.3.4). Catalysed by allantoicase: alc (D0Z67_23645).

## Adenine ribonucleotide degradation, AMP => Urate (module M00958, partly present)
(1) AMP => IMP. Reaction R00181. No gene is listed for this step.
(2) IMP => Inosine. IMP + H2O <=> Inosine + Orthophosphate (R01126, EC 3.1.3.5). Catalysed by 5'-nucleotidase: D0Z67_10530.
(3) From the substrate of step 1: AMP => Adenosine. AMP + H2O <=> Adenosine + Orthophosphate (R00183, EC 3.1.3.5). Catalysed by 5'-nucleotidase: D0Z67_10530.
(4) Adenosine => Inosine. Adenosine + H2O <=> Inosine + Ammonia (R01560, EC 3.5.4.4). Catalysed by adenosine deaminase: D0Z67_00770, D0Z67_08730, D0Z67_17125; purine-nucleoside/S-methyl-5'-thioadenosine phosphorylase / adenosine deaminase: pgeF (D0Z67_07230).
(5) Inosine <=> Hypoxanthine. Inosine + Orthophosphate <=> Hypoxanthine + alpha-D-Ribose 1-phosphate (R01863, EC 2.4.2.1). Catalysed by purine-nucleoside phosphorylase: D0Z67_18290; purine-nucleoside/S-methyl-5'-thioadenosine phosphorylase / adenosine deaminase: pgeF.
(6) Hypoxanthine => Xanthine. Reaction R01768 or R01769. No gene is listed for this step.
(7) Xanthine => Urate. Reaction R02103 or R02107. No gene is listed for this step.

## Guanine ribonucleotide degradation, GMP => Urate (module M00959, partly present)
(1) GMP => Guanosine. GMP + H2O <=> Guanosine + Orthophosphate (R01227, EC 3.1.3.5). Catalysed by 5'-nucleotidase: D0Z67_10530.
(2) Guanosine <=> Guanine. Guanosine + Orthophosphate <=> Guanine + alpha-D-Ribose 1-phosphate (R02147, EC 2.4.2.1). Catalysed by purine-nucleoside phosphorylase: D0Z67_18290; purine-nucleoside/S-methyl-5'-thioadenosine phosphorylase / adenosine deaminase: pgeF.
(3) Guanine => Xanthine. Reaction R01676. No gene is listed for this step.
(4) Xanthine => Urate. Reaction R02103 or R02107. No gene is listed for this step.

## Further reactions
* D-Ribose 5-phosphate => 5-Phospho-alpha-D-ribose 1-diphosphate. ATP + D-Ribose 5-phosphate <=> AMP + 5-Phospho-alpha-D-ribose 1-diphosphate (R01049, EC 2.7.6.1). Catalysed by ribose-phosphate pyrophosphokinase: D0Z67_27640, D0Z67_11730.
* 1-(5'-Phosphoribosyl)-5-amino-4-imidazolecarboxamide <=> 5-Amino-4-imidazolecarboxyamide. 1-(5'-Phosphoribosyl)-5-amino-4-imidazolecarboxamide + Diphosphate <=> 5-Amino-4-imidazolecarboxyamide + 5-Phospho-alpha-D-ribose 1-diphosphate (R04378, EC 2.4.2.7). Catalysed by adenine phosphoribosyltransferase: D0Z67_04445.
* Adenine => Hypoxanthine. Adenine + H2O <=> Hypoxanthine + Ammonia (R01244, EC 3.5.4.2). Catalysed by adenine deaminase: D0Z67_09140.
* Hypoxanthine => IMP. IMP + Diphosphate <=> Hypoxanthine + 5-Phospho-alpha-D-ribose 1-diphosphate (R01132, EC 2.4.2.8). Catalysed by hypoxanthine phosphoribosyltransferase: hpt (D0Z67_16120).
* Adenine <=> Deoxyadenosine. Deoxyadenosine + Orthophosphate <=> Adenine + 2-Deoxy-D-ribose 1-phosphate (R02557, EC 2.4.2.1). Catalysed by purine-nucleoside phosphorylase: D0Z67_18290.
* dAMP <=> dADP. ATP + dAMP <=> ADP + dADP (R01547, EC 2.7.4.3). Catalysed by adenylate kinase: D0Z67_17330.
* dAMP <=> Deoxyadenosine. dAMP + H2O <=> Deoxyadenosine + Orthophosphate (R02088, EC 3.1.3.5). Catalysed by 5'-nucleotidase: D0Z67_10530.
* Deoxyadenosine => Deoxyinosine. Deoxyadenosine + H2O <=> Deoxyinosine + Ammonia (R02556, EC 3.5.4.4). Catalysed by adenosine deaminase: D0Z67_00770, D0Z67_08730, D0Z67_17125.
* Deoxyinosine <=> Hypoxanthine. Deoxyinosine + Orthophosphate <=> Hypoxanthine + 2-Deoxy-D-ribose 1-phosphate (R02748, EC 2.4.2.1). Catalysed by purine-nucleoside phosphorylase: D0Z67_18290.
* AMP <=> Adenine. AMP + Diphosphate <=> Adenine + 5-Phospho-alpha-D-ribose 1-diphosphate (R00190, EC 2.4.2.7). Catalysed by adenine phosphoribosyltransferase: D0Z67_04445.
* Adenosine <=> AMP. ATP + Adenosine <=> ADP + AMP (R00185, EC 2.7.1.20). Catalysed by adenosine kinase: D0Z67_23775, D0Z67_07620.
* Adenosine <=> Adenine. Adenosine + Orthophosphate <=> Adenine + alpha-D-Ribose 1-phosphate (R01561, EC 2.4.2.1). Catalysed by purine-nucleoside phosphorylase: D0Z67_18290; purine-nucleoside/S-methyl-5'-thioadenosine phosphorylase / adenosine deaminase: pgeF.
* Xanthine => Xanthosine 5'-phosphate. Xanthosine 5'-phosphate + Diphosphate <=> Xanthine + 5-Phospho-alpha-D-ribose 1-diphosphate (R02142, EC 2.4.2.8). Catalysed by hypoxanthine phosphoribosyltransferase: hpt.
* Xanthosine 5'-phosphate => Xanthosine. Xanthosine 5'-phosphate + H2O <=> Xanthosine + Orthophosphate (R02719, EC 3.1.3.5). Catalysed by 5'-nucleotidase: D0Z67_10530.
* Xanthosine <=> Xanthine. Xanthosine + Orthophosphate <=> Xanthine + alpha-D-Ribose 1-phosphate (R02297, EC 2.4.2.1). Catalysed by purine-nucleoside phosphorylase: D0Z67_18290.
* Urea => HCO3- + Ammonia. Urea + 2 H2O <=> HCO3- + 2 Ammonia (R13420, EC 3.5.1.5). Catalysed by urease subunit alpha: D0Z67_03255; urease subunit beta: D0Z67_03260; urease subunit gamma: D0Z67_03265.
* ADP => P1,P4-Bis(5'-adenosyl)tetraphosphate. ADP + ATP <=> Orthophosphate + P1,P4-Bis(5'-adenosyl)tetraphosphate (R00126, EC 2.7.7.53). Catalysed by ATP adenylyltransferase: D0Z67_04530.
* ATP => 3',5'-Cyclic AMP. ATP <=> 3',5'-Cyclic AMP + Diphosphate (R00089, EC 4.6.1.1). Catalysed by adenylate cyclase: D0Z67_18340.
* 3',5'-Cyclic AMP => AMP. 3',5'-Cyclic AMP + H2O <=> AMP (R00191, EC 3.1.4.53). Catalysed by 3',5'-cyclic-AMP phosphodiesterase: D0Z67_08055.
* GMP => IMP. IMP + Ammonia + NADP+ <=> GMP + NADPH + H+ (R01134, EC 1.7.1.7). Catalysed by GMP reductase: D0Z67_04220.
* Guanine => GMP. GMP + Diphosphate <=> Guanine + 5-Phospho-alpha-D-ribose 1-diphosphate (R01229, EC 2.4.2.8). Catalysed by hypoxanthine phosphoribosyltransferase: hpt.
* dGTP => dGMP. dGTP + H2O <=> dGMP + Diphosphate (R01855, EC 3.6.1.-). Catalysed by XTP/dITP diphosphohydrolase: rdgB (D0Z67_10620).
* dGMP <=> Deoxyguanosine. dGMP + H2O <=> Deoxyguanosine + Orthophosphate (R01968, EC 3.1.3.5). Catalysed by 5'-nucleotidase: D0Z67_10530.
* dGMP <=> dGDP. ATP + dGMP <=> ADP + dGDP (R02090, EC 2.7.4.8). Catalysed by guanylate kinase: D0Z67_04280.
* N6-Succino-2-amino-2'-deoxyadenylate => dZMP. N6-Succino-2-amino-2'-deoxyadenylate <=> dZMP + Fumarate (R12851, EC 4.3.2.2). Catalysed by adenylosuccinate lyase: D0Z67_03360.
* dZMP => dZDP. dZMP + ATP <=> dZDP + ADP (R12852, EC 2.7.4.8). Catalysed by guanylate kinase: D0Z67_04280.
* dZDP => dZTP. dZDP + ATP <=> dZTP + ADP (R12853, EC 2.7.4.6). Catalysed by nucleoside-diphosphate kinase: D0Z67_09480.
* Deoxyguanosine <=> Guanine. Deoxyguanosine + Orthophosphate <=> Guanine + 2-Deoxy-D-ribose 1-phosphate (R01969, EC 2.4.2.1). Catalysed by purine-nucleoside phosphorylase: D0Z67_18290.
* dGTP => Deoxyguanosine. dGTP + H2O <=> Deoxyguanosine + Triphosphate (R01856, EC 3.1.5.1). Catalysed by dGTPase: D0Z67_08815.
* GTP => Guanosine 3'-diphosphate 5'-triphosphate. ATP + GTP <=> AMP + Guanosine 3'-diphosphate 5'-triphosphate (R00429, EC 2.7.6.5). Catalysed by GTP diphosphokinase / guanosine-3',5'-bis(diphosphate) 3'-diphosphatase: D0Z67_22000, D0Z67_04435.
* Guanosine 3'-diphosphate 5'-triphosphate <=> Guanosine 3',5'-bis(diphosphate). Guanosine 3'-diphosphate 5'-triphosphate + H2O <=> Guanosine 3',5'-bis(diphosphate) + Orthophosphate (R03409, EC 3.6.1.11, 3.6.1.40). Catalysed by exopolyphosphatase / guanosine-5'-triphosphate,3'-diphosphate pyrophosphatase: D0Z67_11560, D0Z67_16345.
* Guanosine 3',5'-bis(diphosphate) <=> GDP. Guanosine 3',5'-bis(diphosphate) + H2O <=> GDP + Diphosphate (R00336, EC 3.1.7.2). Catalysed by GTP diphosphokinase / guanosine-3',5'-bis(diphosphate) 3'-diphosphatase: D0Z67_22000, D0Z67_04435.
* GTP => 3',5'-Cyclic GMP. GTP <=> 3',5'-Cyclic GMP + Diphosphate (R00434, EC 4.6.1.1). Catalysed by adenylate cyclase: D0Z67_18340.
* IDP <=> ITP. ATP + IDP <=> ADP + ITP (R00722, EC 2.7.4.6). Catalysed by nucleoside-diphosphate kinase: D0Z67_09480.
* ITP => IMP. ITP + H2O <=> IMP + Diphosphate (R00720, EC 3.6.1.66). Catalysed by XTP/dITP diphosphohydrolase: rdgB.
* alpha-D-Ribose 1-phosphate <=> D-Ribose 5-phosphate (R01057, EC 5.4.2.2). Catalysed by phosphoglucomutase: D0Z67_28590.
* XTP => Xanthosine 5'-phosphate. XTP + H2O <=> Xanthosine 5'-phosphate + Diphosphate (R02720, EC 3.6.1.66). Catalysed by XTP/dITP diphosphohydrolase: rdgB.
* dIDP <=> dITP. ATP + dIDP <=> ADP + dITP (R03530, EC 2.7.4.6). Catalysed by nucleoside-diphosphate kinase: D0Z67_09480.
* dITP => 2'-Deoxyinosine 5'-phosphate. dITP + H2O <=> 2'-Deoxyinosine 5'-phosphate + Diphosphate (R03531, EC 3.6.1.66). Catalysed by XTP/dITP diphosphohydrolase: rdgB.
* 2',3'-Cyclic AMP => 3'-AMP. 2',3'-Cyclic AMP + H2O <=> 3'-AMP (R03537, EC 3.1.4.16). Catalysed by 2',3'-cyclic-nucleotide 2'-phosphodiesterase / 3'-nucleotidase: D0Z67_06900.
* 3'-AMP => Adenosine. 3'-AMP + H2O <=> Adenosine + Orthophosphate (R01562, EC 3.1.3.6). Catalysed by 2',3'-cyclic-nucleotide 2'-phosphodiesterase / 3'-nucleotidase: D0Z67_06900.
* 2',3'-Cyclic GMP => Guanosine 3'-phosphate. 2',3'-Cyclic GMP + H2O <=> Guanosine 3'-phosphate (R05135, EC 3.1.4.16). Catalysed by 2',3'-cyclic-nucleotide 2'-phosphodiesterase / 3'-nucleotidase: D0Z67_06900.
* Guanosine 3'-phosphate => Guanosine. Guanosine 3'-phosphate + H2O <=> Guanosine + Orthophosphate (R02148, EC 3.1.3.6). Catalysed by 2',3'-cyclic-nucleotide 2'-phosphodiesterase / 3'-nucleotidase: D0Z67_06900.
* Sulfate => Adenylyl sulfate. ATP + Sulfate <=> Diphosphate + Adenylyl sulfate (R00529, EC 2.7.7.4). Catalysed by sulfate adenylyltransferase subunit 1: D0Z67_23285, D0Z67_23840; sulfate adenylyltransferase subunit 2: cysD (D0Z67_23290), cysD (D0Z67_23835).
* Adenylyl sulfate => 3'-Phosphoadenylyl sulfate. ATP + Adenylyl sulfate <=> ADP + 3'-Phosphoadenylyl sulfate (R00509, EC 2.7.1.25). Catalysed by adenylylsulfate kinase: cysC (D0Z67_23295), cysC (D0Z67_23830).
* Adenylyl sulfate => P1,P4-Bis(5'-adenosyl)tetraphosphate. Adenylyl sulfate + ATP <=> Sulfate + P1,P4-Bis(5'-adenosyl)tetraphosphate (R01618, EC 2.7.7.53). Catalysed by ATP adenylyltransferase: D0Z67_04530.

## Modules complete in this genome
* De novo purine biosynthesis, PRPP + glutamine => IMP (M00048)
* Adenine ribonucleotide biosynthesis, IMP => ADP,ATP (M00049)
* Guanine ribonucleotide biosynthesis, IMP => GDP,GTP (M00050)
* Deoxyribonucleotide biosynthesis, ADP/GDP/CDP/UDP => dATP/dGTP/dCTP/dUTP (M00053)
* PRPP biosynthesis, ribose-5P => PRPP (M00005)
